# Phenylalanine, tyrosine and tryptophan biosynthesis - Shewanella spartinae
KEGG pathway sspa00400
Organism: Shewanella spartinae (Prokaryotes > Bacteria > other Gammaproteobacteria > Shewanella)
Genes are placed on KEGG's reference pathway by orthology. The organism may not use every step.
Class: Metabolism > Amino acid metabolism

Shikimate pathway, phosphoenolpyruvate + erythrose-4P => chorismate (module M00022, complete in this genome)
1. Phosphoenolpyruvate + D-Erythrose 4-phosphate => 2-Dehydro-3-deoxy-D-arabino-heptonate 7-phosphate. Phosphoenolpyruvate + D-Erythrose 4-phosphate + H2O <=> 2-Dehydro-3-deoxy-D-arabino-heptonate 7-phosphate + Orthophosphate (R01826, EC 2.5.1.54). Catalysed by 3-deoxy-7-phosphoheptulonate synthase: aroG (K0I31_04330), K0I31_05380, K0I31_08035.
2. 2-Dehydro-3-deoxy-D-arabino-heptonate 7-phosphate => 3-Dehydroquinate. 2-Dehydro-3-deoxy-D-arabino-heptonate 7-phosphate <=> 3-Dehydroquinate + Orthophosphate (R03083, EC 4.2.3.4). Catalysed by 3-dehydroquinate synthase: aroB (K0I31_01130).
3. 3-Dehydroquinate <=> 3-Dehydroshikimate. 3-Dehydroquinate <=> 3-Dehydroshikimate + H2O (R03084, EC 4.2.1.10). Catalysed by 3-dehydroquinate dehydratase II: aroQ (K0I31_17390).
4. 3-Dehydroshikimate <=> Shikimate. Shikimate + NADP+ <=> 3-Dehydroshikimate + NADPH + H+ (R02413, EC 1.1.1.25). Catalysed by shikimate dehydrogenase: aroE (K0I31_19465).
5. Shikimate => Shikimate 3-phosphate. ATP + Shikimate <=> ADP + Shikimate 3-phosphate (R02412, EC 2.7.1.71). Catalysed by shikimate kinase: aroK (K0I31_01125).
6. Shikimate 3-phosphate <=> 5-O-(1-Carboxyvinyl)-3-phosphoshikimate. Phosphoenolpyruvate + Shikimate 3-phosphate <=> Orthophosphate + 5-O-(1-Carboxyvinyl)-3-phosphoshikimate (R03460, EC 2.5.1.19). Catalysed by 3-phosphoshikimate 1-carboxyvinyltransferase: aroA (K0I31_10080).
7. 5-O-(1-Carboxyvinyl)-3-phosphoshikimate => Chorismate. 5-O-(1-Carboxyvinyl)-3-phosphoshikimate <=> Chorismate + Orthophosphate (R01714, EC 4.2.3.5). Catalysed by chorismate synthase: aroC (K0I31_12610).

Tryptophan biosynthesis, chorismate => tryptophan (module M00023, complete in this genome)
1. Chorismate => Anthranilate. Chorismate + Ammonia <=> Anthranilate + Pyruvate + H2O (R00985, EC 4.1.3.27). Catalysed by anthranilate synthase component I: K0I31_11760; anthranilate synthase component II: K0I31_11765. Alternatively: Chorismate + L-Glutamine <=> Anthranilate + Pyruvate + L-Glutamate (R00986, EC 4.1.3.27). Catalysed by anthranilate synthase component I: K0I31_11760; anthranilate synthase component II: K0I31_11765.
2. Anthranilate <=> N-(5-Phospho-D-ribosyl)anthranilate. N-(5-Phospho-D-ribosyl)anthranilate + Diphosphate <=> Anthranilate + 5-Phospho-alpha-D-ribose 1-diphosphate (R01073, EC 2.4.2.18). Catalysed by anthranilate phosphoribosyltransferase: trpD (K0I31_11770).
3. N-(5-Phospho-D-ribosyl)anthranilate <=> 1-(2-Carboxyphenylamino)-1-deoxy-D-ribulose 5-phosphate (R03509, EC 5.3.1.24). Catalysed by indole-3-glycerol phosphate synthase / phosphoribosylanthranilate isomerase: trpCF (K0I31_11775).
4. 1-(2-Carboxyphenylamino)-1-deoxy-D-ribulose 5-phosphate <=> Indoleglycerol phosphate. 1-(2-Carboxyphenylamino)-1-deoxy-D-ribulose 5-phosphate <=> Indoleglycerol phosphate + CO2 + H2O (R03508, EC 4.1.1.48). Catalysed by indole-3-glycerol phosphate synthase / phosphoribosylanthranilate isomerase: trpCF.
5. Indoleglycerol phosphate <=> L-Tryptophan. L-Serine + Indoleglycerol phosphate <=> L-Tryptophan + D-Glyceraldehyde 3-phosphate + H2O (R02722, EC 4.2.1.20). Catalysed by tryptophan synthase alpha chain: trpA (K0I31_11785); tryptophan synthase beta chain: trpB (K0I31_11780).

Phenylalanine biosynthesis, chorismate => phenylpyruvate => phenylalanine (module M00024, complete in this genome)
1. Chorismate <=> Prephenate (R01715, EC 5.4.99.5). Catalysed by chorismate mutase / prephenate dehydratase: K0I31_05405; chorismate mutase / prephenate dehydrogenase: tyrA (K0I31_05385).
2. Prephenate => Phenylpyruvate. Prephenate <=> Phenylpyruvate + H2O + CO2 (R01373, EC 4.2.1.51). Catalysed by chorismate mutase / prephenate dehydratase: K0I31_05405.
3. Phenylpyruvate <=> L-Phenylalanine. L-Phenylalanine + 2-Oxoglutarate <=> Phenylpyruvate + L-Glutamate (R00694, EC 2.6.1.1, 2.6.1.57, 2.6.1.9). Catalysed by aspartate aminotransferase: K0I31_10075; histidinol-phosphate aminotransferase: hisC (K0I31_11505); aromatic-amino-acid transaminase: K0I31_10430.

Tyrosine biosynthesis, chorismate => HPP => tyrosine (module M00025, complete in this genome)
1. Chorismate <=> Prephenate. Reaction R01715 (K0I31_05405, tyrA), as in step 1 of module M00024.
2. Prephenate <=> 3-(4-Hydroxyphenyl)pyruvate. Prephenate + NAD+ <=> 3-(4-Hydroxyphenyl)pyruvate + CO2 + NADH + H+ (R01728, EC 1.3.1.12). Catalysed by chorismate mutase / prephenate dehydrogenase: tyrA.
3. 3-(4-Hydroxyphenyl)pyruvate <=> L-Tyrosine. L-Tyrosine + 2-Oxoglutarate <=> 3-(4-Hydroxyphenyl)pyruvate + L-Glutamate (R00734, EC 2.6.1.1, 2.6.1.57, 2.6.1.9). Catalysed by aspartate aminotransferase: K0I31_10075; histidinol-phosphate aminotransferase: hisC; aromatic-amino-acid transaminase: K0I31_10430.

Further reactions
  Prephenate => L-Arogenate. Oxaloacetate + L-Arogenate <=> L-Aspartate + Prephenate (R01731, EC 2.6.1.57). Catalysed by aromatic-amino-acid transaminase: K0I31_10430.
  L-Arogenate => L-Phenylalanine. L-Arogenate <=> L-Phenylalanine + H2O + CO2 (R00691, EC 4.2.1.51). Catalysed by chorismate mutase / prephenate dehydratase: K0I31_05405.
  Indoleglycerol phosphate <=> Indole. Indoleglycerol phosphate <=> Indole + D-Glyceraldehyde 3-phosphate (R02340, EC 4.2.1.20). Catalysed by tryptophan synthase alpha chain: trpA; tryptophan synthase beta chain: trpB.
  Indole => L-Tryptophan. L-Serine + Indole <=> L-Tryptophan + H2O (R00674, EC 4.2.1.20). Catalysed by tryptophan synthase alpha chain: trpA; tryptophan synthase beta chain: trpB.
  L-Phenylalanine => L-Tyrosine. Tetrahydrobiopterin + L-Phenylalanine + Oxygen <=> Dihydrobiopterin + L-Tyrosine + H2O (R01795, EC 1.14.16.1). Catalysed by phenylalanine-4-hydroxylase: phhA (K0I31_07370).

Modules complete in this genome
  Shikimate pathway, phosphoenolpyruvate + erythrose-4P => chorismate (M00022)
  Tryptophan biosynthesis, chorismate => tryptophan (M00023)
  Phenylalanine biosynthesis, chorismate => phenylpyruvate => phenylalanine (M00024)
  Tyrosine biosynthesis, chorismate => HPP => tyrosine (M00025)
